RNA degradation - Halosimplex pelagicum
KEGG pathway hpel03018
Organism: Halosimplex pelagicum (Prokaryotes > Archaea > Methanobacteriota > Halosimplex)
Projected from a reference pathway through KEGG orthologs, so not all of it need apply to this organism.
Class: Genetic Information Processing > Folding, sorting and degradation

The correct processing, quality control and turnover of cellular RNA molecules are critical to many aspects in the expression of genetic information. In eukaryotes, two major pathways of mRNA decay exist and both pathways are initiated by poly(A) shortening of the mRNA. In the 5' to 3' pathway, this is followed by decapping which then permits the 5' to 3' exonucleolytic degradation of transcripts. In the 3' to 5' pathway, the exosome, a large multisubunit complex, plays a key role. The exosome exists in archaeal cells, too. In bacteria, endoribonuclease E, a key enzyme involved in RNA decay and processing, organizes a protein complex called degradosome. RNase E or R interacts with the phosphate-dependent exoribonuclease polynucleotide phosphorylase, DEAD-box helicases, and additional factors in the RNA-degrading complex.

## Genes
* eno (HZS54_23220): phosphopyruvate hydratase [K01689; EC 4.2.1.11]
* HZS54_08235: VacB/RNase II family 3'-5' exoribonuclease [K12573; EC 3.1.13.1]
* HZS54_08745: RNase J family beta-CASP ribonuclease [K12574; EC 3.1.-.-]
* HZS54_23255: RNase J family beta-CASP ribonuclease [K12574; EC 3.1.-.-]
* dnaK (HZS54_23580): molecular chaperone DnaK [K04043]
* HZS54_03135: TCP-1/cpn60 chaperonin family protein [K04077; EC 5.6.1.7]
* HZS54_04190: TCP-1/cpn60 chaperonin family protein [K04077; EC 5.6.1.7]
* HZS54_09640: thermosome subunit [K04077; EC 5.6.1.7]
* HZS54_19315: thermosome subunit [K04077; EC 5.6.1.7]
* ppk1 (HZS54_02060): polyphosphate kinase 1 [K00937; EC 2.7.4.1]
